Phosphatidylinositol phosphate biosynthesis in Nothoprocta ornata

Class: Phospholipid metabolism. Proteins placed by automatic annotation (unreviewed entries).

Member: phosphatidylinositol-4,5-bisphosphate 3-kinase (EC 2.7.1.153); non-specific serine/threonine protein kinase (EC 2.7.11.1); phosphatidylinositol 3-kinase (EC 2.7.1.137); phosphatidylinositol-4-phosphate 3-kinase (EC 2.7.1.154). Genes: Pik3cg (NOTORN_R08031, A0A7K7AUT9)
  a 1,2-diacyl-sn-glycero-3-phospho-(1D-myo-inositol-4,5-bisphosphate) + ATP = a 1,2-diacyl-sn-glycero-3-phospho-(1D-myo-inositol-3,4,5-trisphosphate) + ADP + H(+) [RHEA:21292]
  L-seryl-[protein] + ATP = O-phospho-L-seryl-[protein] + ADP + H(+) [RHEA:17989]
  a 1,2-diacyl-sn-glycero-3-phospho-(1D-myo-inositol) + ATP = a 1,2-diacyl-sn-glycero-3-phospho-(1D-myo-inositol-3-phosphate) + ADP + H(+) [RHEA:12709]
  a 1,2-diacyl-sn-glycero-3-phospho-(1D-myo-inositol 4-phosphate) + ATP = a 1,2-diacyl-sn-glycero-3-phospho-(1D-myo-inositol-3,4-bisphosphate) + ADP + H(+) [RHEA:18373]
Member: phosphatidylinositol-4,5-bisphosphate 3-kinase (EC 2.7.1.153); phosphatidylinositol 3-kinase (EC 2.7.1.137). Genes: Pik3cd (NOTORN_R06183, A0A7K7AWP7)
  a 1,2-diacyl-sn-glycero-3-phospho-(1D-myo-inositol-4,5-bisphosphate) + ATP = a 1,2-diacyl-sn-glycero-3-phospho-(1D-myo-inositol-3,4,5-trisphosphate) + ADP + H(+) [RHEA:21292]
  1-octadecanoyl-2-(5Z,8Z,11Z,14Z)-eicosatetraenoyl-sn-glycero-3-phospho-1D-myo-inositol 4,5-bisphosphate + ATP = 1-octadecanoyl-2-(5Z,8Z,11Z,14Z-eicosatetraenoyl)-sn-glycero-3-phospho-(1D-myo-inositol 3,4,5-triphosphate) + ADP + H(+) [RHEA:43396]
  a 1,2-diacyl-sn-glycero-3-phospho-(1D-myo-inositol) + ATP = a 1,2-diacyl-sn-glycero-3-phospho-(1D-myo-inositol-3-phosphate) + ADP + H(+) [RHEA:12709]
